One subsystem of EMBL GEMs Bacillus eiseniae FJAT 2352, a genome-scale metabolic model of Bacillus eiseniae FJAT 2352: 10 reactions and 10 genes.
The model file names no subsystems; reactions are grouped by the subsystem or pathway that their identifiers have in BiGG, VMH, KEGG or MetaCyc, so a group may be only a fragment of its pathway.

- 2-Dehydro-3-deoxy-D-gluconate 6-phosphate → Glyceraldehyde 3-phosphate + Pyruvate in the cytosol. 2-dehydro-3-deoxy-phosphogluconate aldolase (EC 4.1.2.55), encoded by WP_066198297.1.
- Glyceraldehyde 3-phosphate + Sedoheptulose 7-phosphate ⇌ D-Erythrose 4-phosphate + D-Fructose 6-phosphate in the cytosol. Transaldolase (EC 2.2.1.2), encoded by WP_066199122.1.
- D-Erythrose 4-phosphate + D-Xylulose 5-phosphate ⇌ D-Fructose 6-phosphate + Glyceraldehyde 3-phosphate in the cytosol. Transketolase (EC 2.2.1.1), encoded by WP_066197475.1.
- Alpha-D-Ribose 5-phosphate + D-Xylulose 5-phosphate ⇌ Glyceraldehyde 3-phosphate + Sedoheptulose 7-phosphate in the cytosol. Transketolase (EC 2.2.1.1), encoded by WP_066197475.1.
- D-Glucose 6-phosphate + NADP+ ⇌ 6-phospho-D-glucono-1,5-lactone + H+ + NADPH in the cytosol. Glucose 6-phosphate dehydrogenase (EC 1.1.1.49), encoded by WP_083957475.1.
- 6-phospho-D-glucono-1,5-lactone + H2O → 6-Phospho-D-gluconate + H+ in the cytosol. 6-phosphogluconolactonase (EC 3.1.1.31), encoded by WP_066192785.1.
- 6-Phospho-D-gluconate + NADP+ → CO2 + NADPH + D-Ribulose 5-phosphate in the cytosol. Phosphogluconate dehydrogenase (EC 1.1.1.44), encoded by WP_031538333.1 or WP_066199124.1.
- D-Ribulose 5-phosphate ⇌ D-Xylulose 5-phosphate in the cytosol. Ribulose 5-phosphate 3-epimerase (EC 5.1.3.1), encoded by WP_066197040.1.
- Alpha-D-Ribose 5-phosphate ⇌ D-Ribulose 5-phosphate in the cytosol. Ribose-5-phosphate isomerase (EC 5.3.1.6), encoded by WP_066189159.1.
- D-Glucose 6-phosphate ⇌ Beta D glucose 6 phosphate in the cytosol. Glucose 6 phosphate isomerase (EC 5.3.1.9), encoded by WP_066190735.1.

Genes: WP_066198297.1, WP_083957475.1, WP_066190735.1, WP_031538333.1, WP_066199124.1, WP_066192785.1, WP_066197040.1, WP_066189159.1, WP_066199122.1, WP_066197475.1

Subsystem: Pentose phosphate pathway